Organism: Cucumis melo

Inferred computationally, by protein orthology, from the curated rice pathway; names of forms and residue numbers follow that pathway's proteins.

Steps, following the curated links (steps without a link are placed after those that make their inputs):

Step 1: Conversion of L-Phe into phenylpyruvate utilizing 2-oxo-glutarate
Inputs: L-Phe + 2OG
Outputs: L-Glu + phenylpyruvate
Takes place in: cytosol
Where:
  L-Phe = L-phenylalanine zwitterion
  2OG = 2-oxoglutarate(2-)
  L-Glu = L-glutamate(1-)
  phenylpyruvate = keto-phenylpyruvic acid

Step 2: Conversion of cytosolic phenylpyruvate into phenylacetaldehyde
Inputs: phenylpyruvate
Outputs: CO2 + Phenylacetaldehyde
Takes place in: cytosol
Catalysed by: Homologues of PDC2, phenylpyruvate decarboxylase activity (EC 4.1.1.43)
Where:
  Homologues of PDC2 = any of LOC103502148, MELO3C026005.2, MELO3C009145.2, LOC103502191, LOC103497061
Follows, from another pathway: aromatic amino acid transferase
Followed by: step 3

Step 3: Conversion of cytosolic phenylacetaldehyde into phenylethanol
Inputs: Phenylacetaldehyde + NADH
Outputs: NAD+ + 2-phenylethanol
Takes place in: cytosol
Catalysed by: ADH, alcohol dehydrogenase (NAD+) activity (EC 1.1.1.1)
Where:
  ADH = any of Homologues of ADH, MELO3C022399.2
  Homologues of ADH = any of LOC103503178, MELO3C023685.2, MELO3C023687.2

Participating genes (9): LOC103497061, LOC103502148, LOC103502191, LOC103503178, MELO3C009145.2, MELO3C022399.2, MELO3C023685.2, MELO3C023687.2, MELO3C026005.2

Name of the pathway: Phenylalanine degradation III
Plant Reactome R-CML-1119267; GO: L-phenylalanine catabolic process (GO:0006559)

Part of: Amino acid catabolism